Target: Cybc1
Organism: Mus musculus (translated from human by orthology)
Evidence: text mining, prediction, high-throughput screens or automatic expansion of pathway diagrams; not curated as such by hand
Identifier: Q3TYS2
Protein name: Cytochrome b-245 chaperone 1

Text-mined or predicted regulation:
Transcription factors without a cited paper, each regulates transcription of Cybc1: E2f4 [ARACNe-GTEx, PAZAR, DoRothEA confidence D]; Egr1, Ets1 [PAZAR, DoRothEA confidence D]; Elf1, Spi1 [ENCODE-proximal]; Ep300 [ENCODE-distal]; Stat1 [HOCOMOCO, PAZAR, DoRothEA confidence C]